Protein biosynthesis > organelle machinery > translation elongation > elongation factor (EF-P)
Glycine max, MapMan bin assignment (PLAZA 5.0)

Identifier: 17.7.4.4
Parent bin: Protein biosynthesis > organelle machinery > translation elongation

Genes assigned to this bin (3):
- LOC100306051 (elongation factor P)
- LOC100500109 (uncharacterized LOC100500109)
- LOC100805422 (elongation factor P-like)
